A KEGG organism pathway
Organism: Coturnix japonica (Japanese quail) (Eukaryotes > Animals > Birds > Galliformes)
The steps and any description are KEGG's general ones. This genome's genes are matched to them by orthology.

Reaction sequence 1
(1) Tetrahydrofolate <=> 5,10-Methylenetetrahydrofolate. 5,10-Methylenetetrahydrofolate + Glycine + H2O <=> Tetrahydrofolate + L-Serine (R00945, EC 2.1.2.1). Catalysed by glycine hydroxymethyltransferase: SHMT1 (107320580), SHMT2 (107325837).
(2) 5,10-Methylenetetrahydrofolate <=> 5,10-Methenyltetrahydrofolate. 5,10-Methylenetetrahydrofolate + NADP+ <=> 5,10-Methenyltetrahydrofolate + NADPH (R01220, EC 1.5.1.5). Catalysed by methylenetetrahydrofolate dehydrogenase (NADP+) / methenyltetrahydrofolate cyclohydrolase / formyltetrahydrofolate synthetase: MTHFD1 (107315290). Alternatively: 5,10-Methylenetetrahydrofolate + NAD+ <=> 5,10-Methenyltetrahydrofolate + NADH (R01218, EC 1.5.1.15). Catalysed by methylenetetrahydrofolate dehydrogenase(NAD+) / 5,10-methenyltetrahydrofolate cyclohydrolase: MTHFD2L (107313487), MTHFD2 (107323669).
(3) 5,10-Methenyltetrahydrofolate <=> 10-Formyltetrahydrofolate. 5,10-Methenyltetrahydrofolate + H2O <=> 10-Formyltetrahydrofolate + H+ (R01655, EC 3.5.4.9). Catalysed by methylenetetrahydrofolate dehydrogenase (NADP+) / methenyltetrahydrofolate cyclohydrolase / formyltetrahydrofolate synthetase: MTHFD1; methylenetetrahydrofolate dehydrogenase(NAD+) / 5,10-methenyltetrahydrofolate cyclohydrolase: MTHFD2L, MTHFD2.
(4) 10-Formyltetrahydrofolate <=> Tetrahydrofolate. Tetrahydrofolate + Formate + ATP <=> ADP + Orthophosphate + 10-Formyltetrahydrofolate (R00943, EC 6.3.4.3). Catalysed by methylenetetrahydrofolate dehydrogenase (NADP+) / methenyltetrahydrofolate cyclohydrolase / formyltetrahydrofolate synthetase: MTHFD1; monofunctional C1-tetrahydrofolate synthase, mitochondrial: MTHFD1L (107311546).

Further reactions
5-Methyltetrahydrofolate <=> Tetrahydrofolate. 5-Methyltetrahydrofolate + L-Homocysteine <=> Tetrahydrofolate + L-Methionine (R00946, EC 2.1.1.13). Catalysed by 5-methyltetrahydrofolate--homocysteine methyltransferase: MTR (107311413).
Tetrahydrofolate <=> 5,10-Methylenetetrahydrofolate. [Protein]-S8-aminomethyldihydrolipoyllysine + Tetrahydrofolate <=> Dihydrolipoylprotein + 5,10-Methylenetetrahydrofolate + Ammonia (R04125, EC 2.1.2.10). Catalysed by glycine cleavage system T protein (aminomethyltransferase): AMT (107319594).
5,10-Methylenetetrahydrofolate => 5-Methyltetrahydrofolate. 5-Methyltetrahydrofolate + NADP+ <=> 5,10-Methylenetetrahydrofolate + NADPH + H+ (R01224, EC 1.5.1.53). Catalysed by methylenetetrahydrofolate reductase (NADPH): MTHFR (107323372).
5,10-Methylenetetrahydrofolate <=> Dihydrofolate. dUMP + 5,10-Methylenetetrahydrofolate <=> Dihydrofolate + dTMP (R02101, EC 2.1.1.45). Catalysed by thymidylate synthase: TYMS (107310066).
Dihydrofolate <=> Tetrahydrofolate. Tetrahydrofolate + NAD+ <=> Dihydrofolate + NADH + H+ (R00936, EC 1.5.1.3). Catalysed by dihydrofolate reductase: DHFR (107306539).
Dihydrofolate <=> Tetrahydrofolate. Tetrahydrofolate + NADP+ <=> Dihydrofolate + NADPH + H+ (R00939, EC 1.5.1.3). Catalysed by dihydrofolate reductase: DHFR.
5,10-Methenyltetrahydrofolate => Folinic acid. Folinic acid <=> 5,10-Methenyltetrahydrofolate + H2O (R02300, EC 2.1.2.10). Catalysed by glycine cleavage system T protein (aminomethyltransferase): AMT.
Folinic acid => 5,10-Methenyltetrahydrofolate. ATP + Folinic acid + H+ <=> ADP + Orthophosphate + 5,10-Methenyltetrahydrofolate (R02301, EC 6.3.3.2). Catalysed by 5-formyltetrahydrofolate cyclo-ligase: MTHFS (107318823).
5,10-Methenyltetrahydrofolate <=> 5-Formiminotetrahydrofolate. 5-Formiminotetrahydrofolate + H+ <=> 5,10-Methenyltetrahydrofolate + Ammonia (R02302, EC 4.3.1.4). Catalysed by glutamate formiminotransferase / formiminotetrahydrofolate cyclodeaminase: FTCD (107316363).
5-Formiminotetrahydrofolate <=> Tetrahydrofolate. 5-Formiminotetrahydrofolate + L-Glutamate <=> Tetrahydrofolate + N-Formimino-L-glutamate (R02287, EC 2.1.2.5). Catalysed by glutamate formiminotransferase / formiminotetrahydrofolate cyclodeaminase: FTCD.
5,10-Methenyltetrahydrofolate => Tetrahydrofolate. 5'-Phosphoribosylglycinamide + 5,10-Methenyltetrahydrofolate + H2O <=> 5'-Phosphoribosyl-N-formylglycinamide + Tetrahydrofolate (R04326, EC 2.1.2.2). Catalysed by phosphoribosylamine--glycine ligase / phosphoribosylglycinamide formyltransferase / phosphoribosylformylglycinamidine cyclo-ligase: 107322963, GART (107322977).
Folinic acid => Tetrahydrofolate. Folinic acid + L-Glutamate <=> Tetrahydrofolate + N-Formyl-L-glutamate (R03189, EC 2.1.2.5). Catalysed by glutamate formiminotransferase / formiminotetrahydrofolate cyclodeaminase: FTCD.
10-Formyltetrahydrofolate => Tetrahydrofolate. 10-Formyltetrahydrofolate + NADP+ + H2O <=> Tetrahydrofolate + CO2 + NADPH + H+ (R00941, EC 1.5.1.6). Catalysed by formyltetrahydrofolate dehydrogenase: ALDH1L2 (107314831).
10-Formyltetrahydrofolate => Tetrahydrofolate. L-Methionyl-tRNA + 10-Formyltetrahydrofolate <=> Tetrahydrofolate + N-Formylmethionyl-tRNA (R03940, EC 2.1.2.9). Catalysed by methionyl-tRNA formyltransferase: MTFMT (107318901).
10-Formyltetrahydrofolate <=> Tetrahydrofolate. 10-Formyltetrahydrofolate + 5'-Phosphoribosylglycinamide <=> Tetrahydrofolate + 5'-Phosphoribosyl-N-formylglycinamide (R04325, EC 2.1.2.2). Catalysed by phosphoribosylamine--glycine ligase / phosphoribosylglycinamide formyltransferase / phosphoribosylformylglycinamidine cyclo-ligase: 107322963, GART.
10-Formyltetrahydrofolate <=> Tetrahydrofolate. 10-Formyltetrahydrofolate + 1-(5'-Phosphoribosyl)-5-amino-4-imidazolecarboxamide <=> Tetrahydrofolate + 1-(5'-Phosphoribosyl)-5-formamido-4-imidazolecarboxamide (R04560, EC 2.1.2.3). Catalysed by phosphoribosylaminoimidazolecarboxamide formyltransferase / IMP cyclohydrolase: ATIC (107316472).
Folate => Tetrahydrofolate. Tetrahydrofolate + 2 NAD+ <=> Folate + 2 NADH + 2 H+ (R00937, EC 1.5.1.3). Catalysed by dihydrofolate reductase: DHFR.
Folate => Tetrahydrofolate. Tetrahydrofolate + 2 NADP+ <=> Folate + 2 NADPH + 2 H+ (R00940, EC 1.5.1.3). Catalysed by dihydrofolate reductase: DHFR.
Folate <=> Dihydrofolate. Dihydrofolate + NAD+ <=> Folate + NADH + H+ (R02235, EC 1.5.1.3). Catalysed by dihydrofolate reductase: DHFR.
Folate <=> Dihydrofolate. Dihydrofolate + NADP+ <=> Folate + NADPH + H+ (R02236, EC 1.5.1.3). Catalysed by dihydrofolate reductase: DHFR.

Name of this pathway: One carbon pool by folate - Coturnix japonica (Japanese quail)
KEGG pathway cjo00670
Class: Metabolism > Metabolism of cofactors and vitamins

Modules complete in this genome
Methionine degradation (M00035)
C1-unit interconversion, eukaryotes (M00141)
Cysteine biosynthesis, homocysteine + serine => cysteine (M00338)
Betaine biosynthesis, choline => betaine (M00555)
Glycine cleavage system (M00621)
Betaine metabolism, animals, betaine => glycine (M00974)
